UMP biosynthesis via salvage pathway in Actinomyces weissii

Class: Pyrimidine metabolism. Proteins placed by automatic annotation (unreviewed entries).

Sub-pathway: UMP from uracil
Step 1 of 1: uracil phosphoribosyltransferase (EC 2.4.2.9). Genes: upp (JG540_09615, A0A7T7M977)
  UMP + diphosphate = 5-phospho-alpha-D-ribose 1-diphosphate + uracil [RHEA:13017]
